Galactose metabolism - Pseudonocardia dioxanivorans
KEGG pathway pdx00052
Organism: Pseudonocardia dioxanivorans (Prokaryotes > Bacteria > Actinomycetota > Pseudonocardia)
Genes are placed on KEGG's reference pathway by orthology. The organism may not use every step.
Class: Metabolism > Carbohydrate metabolism

Galactose degradation, Leloir pathway, galactose => alpha-D-glucose-1P (module M00632, complete in this genome):
1. D-Galactose <=> alpha-D-Galactose (R10619, EC 5.1.3.3). Catalysed by aldose 1-epimerase: Psed_2707.
2. alpha-D-Galactose => alpha-D-Galactose 1-phosphate. ATP + alpha-D-Galactose <=> ADP + alpha-D-Galactose 1-phosphate (R01092, EC 2.7.1.6). Catalysed by galactokinase: Psed_3664.
3. alpha-D-Galactose 1-phosphate + UDP-glucose <=> UDP-alpha-D-galactose + D-Glucose 1-phosphate. UDP-glucose + alpha-D-Galactose 1-phosphate <=> D-Glucose 1-phosphate + UDP-alpha-D-galactose (R00955, EC 2.7.7.12). Catalysed by UDPglucose--hexose-1-phosphate uridylyltransferase: Psed_3665.
4. UDP-alpha-D-galactose <=> UDP-glucose. UDP-glucose <=> UDP-alpha-D-galactose (R00291, EC 5.1.3.2). Catalysed by UDP-glucose 4-epimerase: Psed_3984, Psed_5629, Psed_1875, Psed_1889, Psed_5058, Psed_0286.

Further reactions:
- UDP-alpha-D-galactose <=> UDP-alpha-D-galactofuranose (R00505, EC 5.4.99.9). Catalysed by UDP-galactopyranose mutase: Psed_0185.
- D-Galactonate => 2-Dehydro-3-deoxy-D-galactonate. D-Galactonate <=> 2-Dehydro-3-deoxy-D-galactonate + H2O (R03033, EC 4.2.1.6). Catalysed by galactonate dehydratase: Psed_0666.
- D-Tagatose 6-phosphate <=> D-Tagatose 1,6-bisphosphate. D-Tagatose 6-phosphate + ATP <=> D-Tagatose 1,6-bisphosphate + ADP (R03236, EC 2.7.1.11). Catalysed by 6-phosphofructokinase 1: Psed_1584; ATP-dependent phosphofructokinase / diphosphate-dependent phosphofructokinase: Psed_1644.
- D-Tagatose 6-phosphate <=> D-Tagatose 1,6-bisphosphate. CTP + D-Tagatose 6-phosphate <=> CDP + D-Tagatose 1,6-bisphosphate (R03237, EC 2.7.1.11). Catalysed by 6-phosphofructokinase 1: Psed_1584.
- D-Tagatose 6-phosphate <=> D-Tagatose 1,6-bisphosphate. UTP + D-Tagatose 6-phosphate <=> UDP + D-Tagatose 1,6-bisphosphate (R03238, EC 2.7.1.11). Catalysed by 6-phosphofructokinase 1: Psed_1584.
- D-Tagatose 6-phosphate <=> D-Tagatose 1,6-bisphosphate. ITP + D-Tagatose 6-phosphate <=> IDP + D-Tagatose 1,6-bisphosphate (R03239, EC 2.7.1.11). Catalysed by 6-phosphofructokinase 1: Psed_1584.
- alpha-D-Glucose <=> alpha-D-Glucose 6-phosphate. ATP + alpha-D-Glucose <=> ADP + alpha-D-Glucose 6-phosphate (R01786, EC 2.7.1.2). Catalysed by glucokinase: Psed_4402, Psed_2772.
- Sucrose => D-Glucose + D-Fructose. Sucrose + H2O <=> D-Fructose + D-Glucose (R00801, EC 3.2.1.20). Catalysed by alpha-glucosidase: Psed_4802.
- D-Glucose 1-phosphate <=> UDP-glucose. UTP + D-Glucose 1-phosphate <=> Diphosphate + UDP-glucose (R00289, EC 2.7.7.9). Catalysed by UTP--glucose-1-phosphate uridylyltransferase: Psed_0798.
- D-Glucose 1-phosphate <=> alpha-D-Glucose 6-phosphate (R00959, EC 5.4.2.2). Catalysed by phosphoglucomutase: Psed_3647.

Modules complete in this genome:
- Galactose degradation, Leloir pathway, galactose => alpha-D-glucose-1P (M00632)
- UDP-Gal biosynthesis, Gal => UDP-Gal (M00554)
- UDP-Galf biosynthesis, UDP-Glc => UDP-Galf (M01004)
